Propanoate metabolism in Asanoa ishikariensis DSM 44718
Subsystem of EMBL GEMs Asanoa ishikariensis DSM 44718, a genome-scale metabolic model of Asanoa ishikariensis DSM 44718. It holds 3 reactions and 11 genes.
The model file names no subsystems; reactions are grouped by the subsystem or pathway that their identifiers have in BiGG, VMH, KEGG or MetaCyc, so a group may be only a fragment of its pathway.

1. Acetyl-CoA synthase (propionate) (ACS2), EC 6.2.1.17
   ATP + CoA + Propionate (n-C3:0) → AMP + Propanoyl-CoA + Diphosphate  (cytosol)
   Genes: WP_090786632.1 or WP_090787041.1 or WP_090795904.1 or WP_090798048.1

2. Propionyl-CoA carboxylase (PPCOAC), EC 6.4.1.3
   ATP + Bicarbonate + Propanoyl-CoA → ADP + H+ + (S)-Methylmalonyl-CoA + Phosphate  (cytosol)
   Genes: WP_090785896.1 or (WP_090791413.1 and WP_090801862.1) or (WP_090792240.1 and WP_090804702.1) or (WP_090804448.1 and WP_090804702.1)

3. (S)-Methylmalonate semialdehyde:NAD+ oxidoreductase (CoA-propanoylating) (MMTSAO), EC 1.2.1.27
   CoA + NAD+ + (S)-Methylmalonate semialdehyde → CO2 + NADH + Propanoyl-CoA  (cytosol)
   Genes: WP_090800280.1

Genes: WP_090786632.1, WP_090787041.1, WP_090795904.1, WP_090798048.1, WP_090800280.1, WP_090785896.1, WP_090791413.1, WP_090801862.1, WP_090792240.1, WP_090804702.1, WP_090804448.1